MapMan bin: Cell cycle organisation > mitosis and meiosis > meiotic recombination > meiotic double strand break processing > MRE11-RAD50-NBS1 (MRN) complex > component NBS1
Species: Eucalyptus grandis
Database: MapMan bin assignment (PLAZA 5.0)
Identifier: 13.3.5.3.1.3
Parent bin: Cell cycle organisation > mitosis and meiosis > meiotic recombination > meiotic double strand break processing > MRE11-RAD50-NBS1 (MRN) complex

Genes assigned to this bin (1):
- LOC104433933 (nijmegen breakage syndrome 1 protein)
